Clusters of the STRING functional association network
Organism: Megasphaera elsdenii DSM 20460

Mixed, incl. Ligand-gated channel activity, and Amino acid ABC transporter, permease protein, 3-TM domain: MELS_0181, MELS_0182, MELS_0183, MELS_0202, MELS_0203, MELS_0204, MELS_0205, MELS_0206, MELS_0207, MELS_0208, MELS_0209, MELS_0210, MELS_0212, MELS_0213, MELS_0214, MELS_0215, MELS_0216, MELS_0419, MELS_0420, MELS_0421, MELS_0422, MELS_0423, MELS_0424, MELS_0425, MELS_0426, MELS_0427, MELS_0428, MELS_0429, MELS_0518, MELS_1873, MELS_1874
Mixed, incl. Ligand-gated channel activity, and Amino acid ABC transporter, permease protein, 3-TM domain: MELS_0181, MELS_0182, MELS_0183, MELS_0202, MELS_0203, MELS_0204, MELS_0205, MELS_0419, MELS_0420, MELS_0421, MELS_0422, MELS_0423, MELS_0424, MELS_0425, MELS_0426, MELS_0427, MELS_0428, MELS_0429, MELS_0518, MELS_1873, MELS_1874
Ligand-gated channel activity, and Amino acid ABC transporter, permease protein, 3-TM domain: MELS_0202, MELS_0203, MELS_0204, MELS_0205, MELS_0421, MELS_0422, MELS_0423, MELS_0518, MELS_1873, MELS_1874
Amino acid ABC transporter, permease protein, 3-TM domain, and ABC-type amino acid transport system, ATPase component, HisP-type: MELS_0421, MELS_0422, MELS_0423, MELS_1873, MELS_1874
DNA topoisomerase, type IA, and DNA-directed DNA polymerase: MELS_0131, dinB, MELS_0503, MELS_0571, polA, MELS_1410, topA, MELS_1968
Oxidoreductase activity, acting on X-H and Y-H to form an X-Y bond, and Proline racemase: MELS_0424, MELS_0425, MELS_0426, MELS_0427, MELS_0428
Mixed, incl. Helix-turn-helix XRE-family like proteins, and Polysaccharide catabolic process: MELS_0206, MELS_0207, MELS_0208, MELS_0209, MELS_0210, MELS_0212, MELS_0213, MELS_0214, MELS_0215, MELS_0216
Helix-turn-helix XRE-family like proteins, and Integrase, catalytic domain: MELS_0212, MELS_0213, MELS_0214, MELS_0215, MELS_0216
Mixed, incl. Polysaccharide catabolic process, and Lytic endotransglycosylase activity: MELS_0206, MELS_0207, MELS_0208, MELS_0209, MELS_0210
Mixed, incl. Electron transport, and AsnC-type HTH domain: MELS_0148, MELS_0149, MELS_0150, MELS_0151, rnfA, MELS_0153, rnfG, rnfD, rnfC, MELS_0692, MELS_0693, MELS_0695, MELS_0696, MELS_0708, MELS_0709, MELS_0878, MELS_1218, MELS_1220, MELS_1221
Electron transport, and 4Fe-4S binding domain: MELS_0149, MELS_0150, MELS_0151, rnfA, MELS_0153, rnfG, rnfD, rnfC, MELS_0708, MELS_0709
NqrDE/RnfAE, and RnfC Barrel sandwich hybrid domain: rnfA, MELS_0153, rnfG, rnfD, rnfC
Mixed, incl. AsnC-type HTH domain, and LacI-type HTH domain: MELS_0148, MELS_0692, MELS_0693, MELS_0695, MELS_0696, MELS_0878
Response to starvation, and Sodium:solute symporter family: MELS_0197, MELS_0250, MELS_0519, MELS_0664, MELS_0666, MELS_1388, MELS_1719, MELS_2080, MELS_2172, MELS_2173
Response to starvation, and Sodium:solute symporter family: MELS_0197, MELS_0250, MELS_0666, MELS_1719, MELS_2080
Mixed, incl. Queuosine metabolic process, and DNA modification: queC, MELS_0865, MELS_0972, MELS_0973, MELS_0974, MELS_0975, MELS_0976, MELS_1134, MELS_1135, MELS_1136, queF, MELS_1138, MELS_1147, MELS_1148, MELS_1149, MELS_1151, MELS_1152, queE, MELS_1679, MELS_1680, MELS_1681, MELS_1931, MELS_1932, MELS_1933, MELS_1934, MELS_1935, MELS_1936, MELS_1937, MELS_1938, MELS_1939, MELS_1940, MELS_1941, MELS_1942, MELS_1943, MELS_1944, MELS_1945, MELS_1946, MELS_1947, MELS_1949, MELS_1950, MELS_1951, MELS_1952, MELS_1953, MELS_1954, MELS_1955, MELS_1991
Mixed, incl. Queuosine metabolic process, and Anaerobic ribonucleoside-triphosphate reductase: queC, MELS_1134, MELS_1135, MELS_1136, queF, MELS_1138, MELS_1147, MELS_1148, MELS_1149, MELS_1151, MELS_1152, queE, MELS_1938, MELS_1939, MELS_1940, MELS_1941, MELS_1942, MELS_1943, MELS_1944, MELS_1945, MELS_1946, MELS_1947, MELS_1949, MELS_1950, MELS_1951, MELS_1952, MELS_1953, MELS_1954, MELS_1955
Mostly uncharacterized, incl. Anaerobic ribonucleoside-triphosphate reductase, and DNA methylase: MELS_1938, MELS_1939, MELS_1940, MELS_1941, MELS_1942, MELS_1943, MELS_1944, MELS_1945, MELS_1946, MELS_1947, MELS_1949, MELS_1950, MELS_1951, MELS_1952, MELS_1953, MELS_1954, MELS_1955
Mixed, incl. tRNA endonuclease-like domain superfamily, and DNA integration: MELS_1950, MELS_1951, MELS_1952, MELS_1953, MELS_1954, MELS_1955
Mixed, incl. Anaerobic ribonucleoside-triphosphate reductase, and Disulfide oxidoreductase activity: MELS_1938, MELS_1939, MELS_1940, MELS_1941, MELS_1942, MELS_1943, MELS_1944
Queuosine metabolic process, and HIT-like superfamily: queC, queF, MELS_1147, MELS_1148, MELS_1149, MELS_1151, MELS_1152, queE
DNA polymerase complex, and DNA polymerase III, alpha subunit: MELS_0391, dnaX, MELS_0977, MELS_0995, MELS_1440, MELS_1920
Mixed, incl. DNA modification, and Lipase activity: MELS_0865, MELS_0972, MELS_0973, MELS_0974, MELS_0975, MELS_0976, MELS_1679, MELS_1680, MELS_1681, MELS_1931, MELS_1932, MELS_1933, MELS_1934, MELS_1935, MELS_1936, MELS_1937, MELS_1991
Mixed, incl. DNA alkylation, and Lipase activity: MELS_0865, MELS_0972, MELS_0973, MELS_0974, MELS_0975, MELS_0976, MELS_1679, MELS_1680, MELS_1681, MELS_1991
Mixed, incl. Lipase activity, and Metal dependent phosphohydrolases with conserved HD motif.: MELS_0865, MELS_1679, MELS_1680, MELS_1681, MELS_1991
DNA alkylation, and Restriction endodeoxyribonuclease activity: MELS_0972, MELS_0973, MELS_0974, MELS_0975, MELS_0976
Mixed, incl. DNA integration, and Transposase activity: MELS_1931, MELS_1932, MELS_1933, MELS_1934, MELS_1935, MELS_1936, MELS_1937
Mixed, incl. Uracil-DNA glycosylase-like, and Protein of unknown function DUF554: MELS_0311, MELS_0312, MELS_0313, MELS_0698, MELS_0699, MELS_0700
Mostly uncharacterized, incl. LysM domain superfamily, and Core-binding (CB) domain: MELS_1066, MELS_1068, MELS_1069, MELS_1070, MELS_1071, MELS_1072, MELS_1073, MELS_1074, MELS_1075, MELS_1076, MELS_1077, MELS_1078, MELS_1079, MELS_1080, MELS_1082, MELS_1083, MELS_1084, MELS_1085, MELS_1086, MELS_1087, MELS_1088, MELS_1089, MELS_1090, MELS_1091, MELS_1092, MELS_1093, MELS_1094, MELS_1095, MELS_1096, MELS_1097, MELS_1098, MELS_1099, MELS_1100, MELS_1101, MELS_1102, MELS_1103, MELS_1104, MELS_1105, MELS_1106, MELS_1107, MELS_1108, MELS_1109, MELS_1110, MELS_1111, MELS_1112, MELS_1113, MELS_1114, MELS_1115, MELS_1116, MELS_1295, MELS_1296, kptA, MELS_1298, MELS_1299, MELS_1300, MELS_1594, MELS_1682, MELS_1683, MELS_1684
Mostly uncharacterized, incl. Core-binding (CB) domain, and SOS response: MELS_1066, MELS_1068, MELS_1069, MELS_1070, MELS_1071, MELS_1090, MELS_1091, MELS_1092, MELS_1093, MELS_1094, MELS_1095, MELS_1096, MELS_1097, MELS_1098, MELS_1099, MELS_1100, MELS_1101, MELS_1102, MELS_1103, MELS_1104, MELS_1105, MELS_1106, MELS_1107, MELS_1108, MELS_1109, MELS_1110, MELS_1111, MELS_1112, MELS_1113, MELS_1114, MELS_1115, MELS_1116, MELS_1295, MELS_1296, kptA, MELS_1298, MELS_1299, MELS_1300, MELS_1594, MELS_1682, MELS_1683, MELS_1684
Mostly uncharacterized, incl. SOS response, and Clp protease: MELS_1066, MELS_1068, MELS_1069, MELS_1070, MELS_1071, MELS_1090, MELS_1091, MELS_1092, MELS_1093, MELS_1094, MELS_1095, MELS_1096, MELS_1097, MELS_1098, MELS_1099, MELS_1100, MELS_1101, MELS_1102, MELS_1103, MELS_1104, MELS_1105, MELS_1106, MELS_1107, MELS_1108, MELS_1109, MELS_1110, MELS_1111, MELS_1112, MELS_1113, MELS_1114, MELS_1115, MELS_1116
Mostly uncharacterized, incl. Clp protease, and Viral process: MELS_1090, MELS_1091, MELS_1092, MELS_1093, MELS_1094, MELS_1095, MELS_1096, MELS_1097, MELS_1098, MELS_1099, MELS_1100, MELS_1101, MELS_1102, MELS_1103, MELS_1104, MELS_1105, MELS_1106, MELS_1107, MELS_1108, MELS_1109, MELS_1110, MELS_1111, MELS_1112, MELS_1113, MELS_1114, MELS_1115, MELS_1116
Mostly uncharacterized, incl. Clp protease, and Viral process: MELS_1090, MELS_1091, MELS_1093, MELS_1094, MELS_1096, MELS_1102, MELS_1103, MELS_1105, MELS_1106, MELS_1107, MELS_1108, MELS_1109, MELS_1110, MELS_1111, MELS_1112
Mostly uncharacterized, incl. LysM domain superfamily: MELS_1106, MELS_1107, MELS_1109, MELS_1110, MELS_1111, MELS_1112
Mixed, incl. Clp protease, and Viral process: MELS_1090, MELS_1091, MELS_1093, MELS_1094, MELS_1096
Uncharacterized: MELS_1097, MELS_1098, MELS_1099, MELS_1100, MELS_1101
Mixed, incl. LexA-like, and Lipid binding: MELS_1066, MELS_1068, MELS_1069, MELS_1070, MELS_1071
Mixed, incl. Methyltransferase domain 25, and Membrane transport protein: MELS_1296, kptA, MELS_1298, MELS_1299, MELS_1300
Mostly uncharacterized, incl. LysM domain, and ParB/Sulfiredoxin: MELS_1072, MELS_1073, MELS_1074, MELS_1075, MELS_1076, MELS_1077, MELS_1078, MELS_1079, MELS_1080, MELS_1082, MELS_1083, MELS_1084, MELS_1085, MELS_1086, MELS_1087, MELS_1088, MELS_1089
Mostly uncharacterized, incl. ParB/Sulfiredoxin: MELS_1079, MELS_1080, MELS_1082, MELS_1083, MELS_1084, MELS_1085
